L-methionine biosynthesis via de novo pathway in Ignelater luminosus

Class: Amino-acid biosynthesis. Proteins placed by automatic annotation (unreviewed entries).

Other members. Genes: ILUMI_07338 (A0A8K0D8Z7)
